# Glycine, serine and threonine metabolism - Ramlibacter tataouinensis
KEGG pathway rta00260
Organism: Ramlibacter tataouinensis (Prokaryotes > Bacteria > Betaproteobacteria > Ramlibacter)
Projected from a reference pathway through KEGG orthologs, so not all of it need apply to this organism.
Class: Metabolism > Amino acid metabolism

Serine is derived from 3-phospho-D-glycerate, an intermediate of glycolysis, and glycine is derived from serine. Threonine is an essential amino acid, which animals cannot synthesize. In bacteria and plants, threonine is derived from aspartate.

Threonine biosynthesis, aspartate => homoserine => threonine (module M00018, complete in this genome)
(1) L-Aspartate => 4-Phospho-L-aspartate. ATP + L-Aspartate <=> ADP + 4-Phospho-L-aspartate (R00480, EC 2.7.2.4). Catalysed by aspartate kinase: lysC (Rta_15450).
(2) 4-Phospho-L-aspartate => L-Aspartate 4-semialdehyde. L-Aspartate 4-semialdehyde + Orthophosphate + NADP+ <=> 4-Phospho-L-aspartate + NADPH + H+ (R02291, EC 1.2.1.11). Catalysed by aspartate-semialdehyde dehydrogenase: asd (Rta_28180).
(3) L-Aspartate 4-semialdehyde <=> L-Homoserine. L-Homoserine + NAD+ <=> L-Aspartate 4-semialdehyde + NADH + H+ (R01773, EC 1.1.1.3). Catalysed by homoserine dehydrogenase: thrA (Rta_24040). Alternatively: L-Homoserine + NADP+ <=> L-Aspartate 4-semialdehyde + NADPH + H+ (R01775, EC 1.1.1.3). Catalysed by homoserine dehydrogenase: thrA.
(4) L-Homoserine => O-Phospho-L-homoserine. ATP + L-Homoserine <=> ADP + O-Phospho-L-homoserine (R01771, EC 2.7.1.39). Catalysed by homoserine kinase type II: thrB (Rta_12820).
(5) O-Phospho-L-homoserine => L-Threonine. O-Phospho-L-homoserine + H2O <=> L-Threonine + Orthophosphate (R01466, EC 4.2.3.1). Catalysed by threonine synthase: thrC (Rta_24010).

Serine biosynthesis, glycerate-3P => serine (module M00020, complete in this genome)
(1) 3-Phospho-D-glycerate <=> 3-Phosphonooxypyruvate. 3-Phospho-D-glycerate + NAD+ <=> 3-Phosphonooxypyruvate + NADH + H+ (R01513, EC 1.1.1.95). Catalysed by D-3-phosphoglycerate dehydrogenase / 2-oxoglutarate reductase: Rta_11230, Rta_13940, serA (Rta_16870), Rta_21540, Rta_22020.
(2) 3-Phosphonooxypyruvate <=> O-Phospho-L-serine. O-Phospho-L-serine + 2-Oxoglutarate <=> 3-Phosphonooxypyruvate + L-Glutamate (R04173, EC 2.6.1.52). Catalysed by phosphoserine aminotransferase: serC (Rta_27970).
(3) O-Phospho-L-serine => L-Serine. O-Phospho-L-serine + H2O <=> L-Serine + Orthophosphate (R00582, EC 3.1.3.3). Catalysed by phosphoserine phosphatase: Rta_17240.

Glycine cleavage system (module M00621, complete in this genome)
(1) Glycine + Lipoylprotein <=> [Protein]-S8-aminomethyldihydrolipoyllysine + CO2 (R03425, EC 1.4.4.2). Catalysed by glycine cleavage system P protein (glycine dehydrogenase): gcvP (Rta_14660).
(2) [Protein]-S8-aminomethyldihydrolipoyllysine + Tetrahydrofolate <=> Dihydrolipoylprotein + 5,10-Methylenetetrahydrofolate + Ammonia (R04125, EC 2.1.2.10). Catalysed by glycine cleavage system T protein (aminomethyltransferase): gcvT (Rta_14680).
(3) Dihydrolipoylprotein => Lipoylprotein. Dihydrolipoylprotein + NAD+ <=> Lipoylprotein + NADH + H+ (R03815, EC 1.8.1.4). Catalysed by dihydrolipoyl dehydrogenase: lpd (Rta_10510), Rta_18700, Rta_18810.
(4) From the substrate of step 2: Glycine + Tetrahydrofolate => Ammonia + 5,10-Methylenetetrahydrofolate. Glycine + Tetrahydrofolate + NAD+ <=> 5,10-Methylenetetrahydrofolate + Ammonia + CO2 + NADH + H+ (R01221, EC 1.4.1.27). Catalysed by glycine cleavage system P protein (glycine dehydrogenase): gcvP; dihydrolipoyl dehydrogenase: lpd, Rta_18700, Rta_18810; glycine cleavage system T protein (aminomethyltransferase): gcvT; glycine cleavage system H protein: gcvH (Rta_14670).

Further reactions
  Glycine <=> L-Serine. 5,10-Methylenetetrahydrofolate + Glycine + H2O <=> Tetrahydrofolate + L-Serine (R00945, EC 2.1.2.1). Catalysed by glycine hydroxymethyltransferase: glyA (Rta_15320).
  L-Serine => Pyruvate. L-Serine <=> Pyruvate + Ammonia (R00220, EC 4.3.1.19). Catalysed by threonine dehydratase: Rta_01290, Rta_05340, Rta_30300, ilvA (Rta_35300).
  L-Threonine <=> Glycine. L-Threonine <=> Glycine + Acetaldehyde (R00751, EC 4.1.2.48). Catalysed by threonine aldolase: ltaE (Rta_35820).
  Glycine <=> Glyoxylate. Glycine + 2-Oxoglutarate <=> Glyoxylate + L-Glutamate (R00372, EC 2.6.1.44). Catalysed by alanine-glyoxylate transaminase / serine-glyoxylate transaminase / serine-pyruvate transaminase: Rta_16260.
  Glycine <=> L-Allothreonine. L-Allothreonine <=> Glycine + Acetaldehyde (R06171, EC 4.1.2.48). Catalysed by threonine aldolase: ltaE.
  L-Threonine => 2-Oxobutanoate. L-Threonine <=> 2-Oxobutanoate + Ammonia (R00996, EC 4.3.1.19). Catalysed by threonine dehydratase: Rta_01290, Rta_05340, Rta_30300, ilvA.
  L-Serine <=> Hydroxypyruvate. L-Serine + Pyruvate <=> Hydroxypyruvate + L-Alanine (R00585, EC 2.6.1.51). Catalysed by alanine-glyoxylate transaminase / serine-glyoxylate transaminase / serine-pyruvate transaminase: Rta_16260.
  L-Serine <=> Glycine. L-Serine + Glyoxylate <=> Hydroxypyruvate + Glycine (R00588, EC 2.6.1.45). Catalysed by alanine-glyoxylate transaminase / serine-glyoxylate transaminase / serine-pyruvate transaminase: Rta_16260.
  L-Serine => Phosphatidylserine. CDP-diacylglycerol + L-Serine <=> CMP + Phosphatidylserine (R01800, EC 2.7.8.8). Catalysed by CDP-diacylglycerol---serine O-phosphatidyltransferase: pssA (Rta_17180), pssA (Rta_22930).
  L-Serine => L-Tryptophan. L-Serine + Indoleglycerol phosphate <=> L-Tryptophan + D-Glyceraldehyde 3-phosphate + H2O (R02722, EC 4.2.1.20). Catalysed by tryptophan synthase alpha chain: trpA (Rta_28230); tryptophan synthase beta chain: trpB (Rta_28220).
  D-Glycerate <=> Hydroxypyruvate. D-Glycerate + NAD+ <=> Hydroxypyruvate + NADH + H+ (R01388, EC 1.1.1.81). Catalysed by glyoxylate/hydroxypyruvate/2-ketogluconate reductase: tkrA (Rta_24600); glyoxylate/hydroxypyruvate reductase: Rta_06660.
  D-Glycerate <=> Hydroxypyruvate. D-Glycerate + NADP+ <=> Hydroxypyruvate + NADPH + H+ (R01392, EC 1.1.1.79, 1.1.1.81). Catalysed by glyoxylate/hydroxypyruvate/2-ketogluconate reductase: tkrA; glyoxylate/hydroxypyruvate reductase: Rta_06660.
  D-Glycerate => 2-Phospho-D-glycerate. D-Glycerate + ATP <=> 2-Phospho-D-glycerate + ADP (R08572, EC 2.7.1.165). Catalysed by glycerate 2-kinase: ttuD (Rta_32530).
  2-Phospho-D-glycerate <=> 3-Phospho-D-glycerate (R01518, EC 5.4.2.11). Catalysed by 2,3-bisphosphoglycerate-dependent phosphoglycerate mutase: gpmA (Rta_30770); 2,3-bisphosphoglycerate-dependent phosphoglycerate mutase: gpmB (Rta_07180).

Compounds on the reference map, across all species
CO2; Ammonia; Pyruvate; Glycine; Glyoxylate; L-Aspartate; L-Serine; L-Tryptophan; L-Cysteine; Tetrahydrofolate; 2-Oxobutanoate; Choline; 5,10-Methylenetetrahydrofolate; Hydroxypyruvate; L-Threonine; 3-Phospho-D-glycerate; Sarcosine; D-Glycerate; L-Homoserine; Creatine; 5-Aminolevulinate; L-Aspartate 4-semialdehyde; Methylglyoxal; Betaine aldehyde; Guanidinoacetate; 2-Phospho-D-glycerate; Betaine; D-Serine; 1,3-Diaminopropane; O-Phospho-L-serine; N,N-Dimethylglycine; O-Phospho-L-homoserine; [Protein]-S8-aminomethyldihydrolipoyllysine; Aminoacetone; Lipoylprotein; L-Cystathionine; Phosphatidylserine; Dihydrolipoylprotein; 4-Phospho-L-aspartate; (R)-1-Aminopropan-2-ol; 3-Phosphonooxypyruvate; L-2,4-Diaminobutanoate; L-2-Amino-3-oxobutanoic acid; L-Allothreonine; Ectoine; N(gamma)-Acetyldiaminobutyrate; 5-Hydroxyectoine; N(alpha)-Acetyl-L-2,4-diaminobutyrate

Modules complete in this genome
  Serine biosynthesis, glycerate-3P => serine (M00020)
  Threonine biosynthesis, aspartate => homoserine => threonine (M00018)
  Glycine cleavage system (M00621)

Related pathways
  Glycolysis / Gluconeogenesis; Citrate cycle (TCA cycle); Purine metabolism; Alanine, aspartate and glutamate metabolism; Cysteine and methionine metabolism; Valine, leucine and isoleucine biosynthesis; Lysine biosynthesis; Arginine and proline metabolism; Cyanoamino acid metabolism; D-Amino acid metabolism; Glycerophospholipid metabolism; Pyruvate metabolism; Glyoxylate and dicarboxylate metabolism; Propanoate metabolism; Methane metabolism; Porphyrin metabolism; Sulfur metabolism
